A KEGG organism pathway
Organism: Mercurialis annua (annual mercury) (Eukaryotes > Plants > Eudicots > Spurge family)
Projected from a reference pathway through KEGG orthologs, so not all of it need apply to this organism.
Only part of this genome's gene assignments is listed here.

Reaction sequence 1:
(1) 5-Phospho-alpha-D-ribose 1-diphosphate <=> 1-(5-Phospho-D-ribosyl)-ATP. 1-(5-Phospho-D-ribosyl)-ATP + Diphosphate <=> ATP + 5-Phospho-alpha-D-ribose 1-diphosphate (R01071, EC 2.4.2.17). Catalysed by ATP phosphoribosyltransferase: 126662358.
(2) 1-(5-Phospho-D-ribosyl)-ATP => Phosphoribosyl-AMP. 1-(5-Phospho-D-ribosyl)-ATP + H2O <=> Phosphoribosyl-AMP + Diphosphate (R04035, EC 3.6.1.31). Catalysed by phosphoribosyl-AMP cyclohydrolase / phosphoribosyl-ATP pyrophosphohydrolase: 126682369.
(3) Phosphoribosyl-AMP => 5-(5-Phospho-D-ribosylaminoformimino)-1-(5-phosphoribosyl)-imidazole-4-carboxamide. Phosphoribosyl-AMP + H2O <=> 5-(5-Phospho-D-ribosylaminoformimino)-1-(5-phosphoribosyl)-imidazole-4-carboxamide (R04037, EC 3.5.4.19). Catalysed by phosphoribosyl-AMP cyclohydrolase / phosphoribosyl-ATP pyrophosphohydrolase: 126682369.
(4) 5-(5-Phospho-D-ribosylaminoformimino)-1-(5-phosphoribosyl)-imidazole-4-carboxamide <=> N-(5'-Phospho-D-1'-ribulosylformimino)-5-amino-1-(5''-phospho-D-ribosyl)-4-imidazolecarboxamide (R04640, EC 5.3.1.16). Catalysed by phosphoribosylformimino-5-aminoimidazole carboxamide ribotide isomerase: 126677199.
(5) N-(5'-Phospho-D-1'-ribulosylformimino)-5-amino-1-(5''-phospho-D-ribosyl)-4-imidazolecarboxamide => D-erythro-1-(Imidazol-4-yl)glycerol 3-phosphate. N-(5'-Phospho-D-1'-ribulosylformimino)-5-amino-1-(5''-phospho-D-ribosyl)-4-imidazolecarboxamide + L-Glutamine <=> D-erythro-1-(Imidazol-4-yl)glycerol 3-phosphate + 1-(5'-Phosphoribosyl)-5-amino-4-imidazolecarboxamide + L-Glutamate (R04558, EC 4.3.2.10). Catalysed by imidazole glycerol-phosphate synthase: 126667647.
(6) D-erythro-1-(Imidazol-4-yl)glycerol 3-phosphate => 3-(Imidazol-4-yl)-2-oxopropyl phosphate. D-erythro-1-(Imidazol-4-yl)glycerol 3-phosphate <=> 3-(Imidazol-4-yl)-2-oxopropyl phosphate + H2O (R03457, EC 4.2.1.19). Catalysed by imidazoleglycerol-phosphate dehydratase: 126670403.
(7) 3-(Imidazol-4-yl)-2-oxopropyl phosphate <=> L-Histidinol phosphate. L-Histidinol phosphate + 2-Oxoglutarate <=> 3-(Imidazol-4-yl)-2-oxopropyl phosphate + L-Glutamate (R03243, EC 2.6.1.9). Catalysed by histidinol-phosphate aminotransferase: 126654009.
(8) L-Histidinol phosphate => L-Histidinol. L-Histidinol phosphate + H2O <=> L-Histidinol + Orthophosphate (R03013, EC 3.1.3.15). Catalysed by inositol-phosphate phosphatase / L-galactose 1-phosphate phosphatase / histidinol-phosphatase: 126683119.
(9) L-Histidinol => L-Histidinal. L-Histidinol + NAD+ <=> L-Histidinal + NADH + H+ (R03012, EC 1.1.1.23). Catalysed by histidinol dehydrogenase: 126678034.
(10) L-Histidinal => L-Histidine. L-Histidinal + H2O + NAD+ <=> L-Histidine + NADH + H+ (R01163, EC 1.1.1.23). Catalysed by histidinol dehydrogenase: 126678034.

Further reactions:
  L-Glutamate + L-Cysteine => gamma-L-Glutamyl-L-cysteine. ATP + L-Glutamate + L-Cysteine <=> ADP + Orthophosphate + gamma-L-Glutamyl-L-cysteine (R00894, EC 6.3.2.2). Catalysed by glutamate---cysteine ligase: 126677381.
  Imidazole-4-acetaldehyde => Imidazole-4-acetate. Imidazole-4-acetaldehyde + NAD+ + H2O <=> Imidazole-4-acetate + NADH + H+ (R04065, EC 1.2.1.3). Catalysed by aldehyde dehydrogenase (NAD+): 126655868, 126657061, 126668842, 126672105, 126673709, 126676884, 130014452; aldehyde dehydrogenase family 7 member A1: 126682159.
  Carnosine => beta-Alanyl-N(pi)-methyl-L-histidine. S-Adenosyl-L-methionine + Carnosine <=> S-Adenosyl-L-homocysteine + beta-Alanyl-N(pi)-methyl-L-histidine (R02144, EC 2.1.1.22). Catalysed by carnosine N-methyltransferase: 126682462.

The pathway described above: Histidine metabolism - Mercurialis annua (annual mercury)
KEGG pathway mean00340
Class: Metabolism > Amino acid metabolism

Modules complete in this genome:
  Histidine biosynthesis, PRPP => histidine (M00026)
